# Nutrient uptake > metal homeostasis > iron > iron storage > non-haem ferritin

Organism: Musa acuminata
Source: MapMan bin assignment (PLAZA 5.0)

Genes assigned to this bin (5):
Ma05_g31820, Ma11_g07980, Ma06_g01180, Ma09_g04500, Ma11_g22110

Identifier: 25.4.2.4.1
Parent bin: Nutrient uptake > metal homeostasis > iron > iron storage
